EMBL GEMs Bacillus wakoensis JCM 9140: Fatty Acid Degradation
Organism: Bacillus wakoensis JCM 9140
3 reactions and 7 genes.
The model file names no subsystems; reactions are grouped by the subsystem or pathway that their identifiers have in BiGG, VMH, KEGG or MetaCyc, so a group may be only a fragment of its pathway.

reaction | equation | compartment | EC | gene rule | PMID
Acyl-CoA dehydrogenase (butanoyl-CoA) | Crotonoyl-CoA + H+ + NADH -> Butanoyl-CoA + NAD+ | cytosol | 1.3.99.2 | WP_034743957.1 or WP_034750980.1 or WP_034751598.1 or WP_034751601.1 | -
Acyl-CoA dehydrogenase (hexanoyl-CoA) | H+ + Trans-Hex-2-enoyl-CoA + NADH -> Hexanoyl-CoA (n-C6:0CoA) + NAD+ | cytosol | 1.3.1.44 | WP_034751598.1 or WP_034751601.1 | -
Fatty acid  CoA ligase  tetradecanoate | ATP + CoA + Tetradecanoate (n-C14:0) -> AMP + Diphosphate + Tetradecanoyl-CoA (n-C14:0CoA) | cytosol | - | WP_034743643.1 or WP_034745461.1 or WP_034749617.1 | -

Genes: WP_034743957.1, WP_034750980.1, WP_034751598.1, WP_034751601.1, WP_034743643.1, WP_034745461.1, WP_034749617.1